Butanoate metabolism in Desulfoscipio gibsoniae DSM 7213

Class: Lipid metabolism. Proteins placed by automatic annotation (unreviewed entries).

Member. Genes: Desgi_4675 (R4KWA7)
  butanoate + acetyl-CoA = butanoyl-CoA + acetate [RHEA:30071]
Other members. Genes: Desgi_1924 (R4KIB6), Desgi_4020 (R4KUJ5)
